Organism: Oryza sativa Japonica Group
Source: MapMan bin assignment (MapMan store resource 541)

Scaffold component (1):
- LOC4334354 (cullin-4)

Core adapter component (1):
- DBB1 (DNA damage-binding protein 1-like)

COP10-DET1 module (2):
- LOC4326296 (light-mediated development protein DET1)
- LOC4343707 (constitutive photomorphogenesis protein 10)

Substrate adaptor activities (7):
- LOC_Os06g50880
- LOC4339663 (protein SUPPRESSOR OF PHYA-105 1)
- LOC4349273 (uncharacterized LOC4349273)
- LOC4332480 (uncharacterized LOC4332480)
- LOC4348832 (uncharacterized LOC4348832)
- LOC4330868 (E3 ubiquitin-protein ligase COP1)
- LOC4331878 (protein ALTERED SEED GERMINATION 2)

MapMan bin: Protein homeostasis > ubiquitin-proteasome system > ubiquitin-fold protein conjugation > Cullin-based ubiquitylation complexes > CUL4-DDB1 E3 ubiquitin ligase complexes
Identifier: 19.2.2.8.3
Parent bin: Protein homeostasis > ubiquitin-proteasome system > ubiquitin-fold protein conjugation > Cullin-based ubiquitylation complexes
Child terms with annotated genes: Protein homeostasis > ubiquitin-proteasome system > ubiquitin-fold protein conjugation > Cullin-based ubiquitylation complexes > CUL4-DDB1 E3 ubiquitin ligase complexes > scaffold component CUL4 (1); Protein homeostasis > ubiquitin-proteasome system > ubiquitin-fold protein conjugation > Cullin-based ubiquitylation complexes > CUL4-DDB1 E3 ubiquitin ligase complexes > core adapter component DDB1 (1); Protein homeostasis > ubiquitin-proteasome system > ubiquitin-fold protein conjugation > Cullin-based ubiquitylation complexes > CUL4-DDB1 E3 ubiquitin ligase complexes > COP10-DET1 module (2); Protein homeostasis > ubiquitin-proteasome system > ubiquitin-fold protein conjugation > Cullin-based ubiquitylation complexes > CUL4-DDB1 E3 ubiquitin ligase complexes > substrate adaptor activities (7)
